Organism: Kribbella kalugense. Proteins placed by automatic annotation (unreviewed entries).

Sub-pathway: L-glutamate 5-semialdehyde from L-glutamate
Step 1 of 2: glutamate 5-kinase (EC 2.7.2.11). Genes: proB (EV650_2831, A0A4R8A6P5)
  L-glutamate + ATP = L-glutamyl 5-phosphate + ADP [RHEA:14877]
Step 2 of 2: glutamate-5-semialdehyde dehydrogenase (EC 1.2.1.41). Genes: proA (EV650_2829, A0A4R8A3G3)
  L-glutamate 5-semialdehyde + phosphate + NADP(+) = L-glutamyl 5-phosphate + NADPH + H(+) [RHEA:19541]

Sub-pathway: L-proline from L-glutamate 5-semialdehyde
Step 1 of 1: pyrroline-5-carboxylate reductase (EC 1.5.1.2). Genes: proC (EV650_3955, A0A4R7ZLL6), proC (EV650_3285, A0A4R8A2G2)
  L-proline + NADP(+) = (S)-1-pyrroline-5-carboxylate + NADPH + 2 H(+) [RHEA:14109]
  L-proline + NAD(+) = (S)-1-pyrroline-5-carboxylate + NADH + 2 H(+) [RHEA:14105]

Pathway: L-proline biosynthesis (amino-acid biosynthesis) in Kribbella kalugense.
